PHKA1: predicted functional interactions
Reactome functional interaction network. Organism: Homo sapiens.

PHKA1 has a predicted functional interaction (classifier score) with PHKA2 (0.98), PHKG2 (0.95).